Organism: Amphilophus citrinellus. Proteins placed by automatic annotation (unreviewed entries).

Sub-pathway: D-glucuronate from myo-inositol
Step 1 of 1: inositol oxygenase (EC 1.13.99.1). Genes: ENSACIG00000022653.1 (A0A3Q0TB05)
  myo-inositol + O2 = D-glucuronate + H2O + H(+) [RHEA:23696]

Pathway: myo-inositol degradation into D-glucuronate (polyol metabolism) in Amphilophus citrinellus.
